Organism: Cohnella candida. Proteins placed by automatic annotation (unreviewed entries).

Sub-pathway: XMP from xanthine
Step 1 of 1: xanthine phosphoribosyltransferase (EC 2.4.2.22). Genes: xpt (EAV92_11325, A0A3G3JY37), xpt (EAV92_22160, A0A3G3K4D2)
  XMP + diphosphate = xanthine + 5-phospho-alpha-D-ribose 1-diphosphate [RHEA:10800]

Pathway: XMP biosynthesis via salvage pathway (purine metabolism) in Cohnella candida.
